# RNA processing > ribonuclease activities > RNase P ribonuclease activities > RNA-dependent RNase P complex > RPP40 component

Organism: Ostreococcus lucimarinus
Source: MapMan bin assignment (Mercator4 X4, Ensembl Plants 39)

Genes assigned to this bin (2):
- OSTLU_93613 (predicted protein)
- OSTLU_94166 (predicted protein)

Identifier: 16.5.1.2.8
Parent bin: RNA processing > ribonuclease activities > RNase P ribonuclease activities > RNA-dependent RNase P complex
